A KEGG organism pathway
Organism: Filimonas lacunae (Prokaryotes > Bacteria > Bacteroidota > Filimonas)
Genes are placed on KEGG's reference pathway by orthology. The organism may not use every step.

[Reactions]
  3-Hydroxy-3-(4-methylpent-3-en-1-yl)glutaryl-CoA => 7-Methyl-3-oxo-6-octenoyl-CoA. 3-Hydroxy-3-(4-methylpent-3-en-1-yl)glutaryl-CoA <=> 7-Methyl-3-oxo-6-octenoyl-CoA + Acetate (R08090, EC 4.1.3.4). Catalysed by hydroxymethylglutaryl-CoA lyase: FLA_4243.
  7-Methyl-3-oxo-6-octenoyl-CoA => 5-Methylhex-4-enoyl-CoA. 7-Methyl-3-oxo-6-octenoyl-CoA + CoA <=> 5-Methylhex-4-enoyl-CoA + Acetyl-CoA (R08091, EC 2.3.1.16). Catalysed by acetyl-CoA acyltransferase: FLA_6166.
  5-Methyl-3-oxo-4-hexenoyl-CoA => 3-Methylcrotonyl-CoA. 5-Methyl-3-oxo-4-hexenoyl-CoA + CoA <=> 3-Methylcrotonyl-CoA + Acetyl-CoA (R08095, EC 2.3.1.16). Catalysed by acetyl-CoA acyltransferase: FLA_6166.
  Links (R)-(+)-Citronellal and Citronellate. (R)-(+)-Citronellal + NAD+ + H2O <=> Citronellate + NADH + H+ (R08087, EC 1.2.1.-). Catalysed by citronellol/citronellal dehydrogenase: FLA_5926.
  Links (S)-(-)-Citronellal and Citronellate. (S)-(-)-Citronellal + NAD+ + H2O <=> Citronellate + NADH + H+ (R08096, EC 1.2.1.-). Catalysed by citronellol/citronellal dehydrogenase: FLA_5926.
  Links beta-Citronellol and (R)-(+)-Citronellal. beta-Citronellol + NAD+ <=> (R)-(+)-Citronellal + NADH + H+ (R10125, EC 1.1.1.-). Catalysed by citronellol/citronellal dehydrogenase: FLA_5926.
  Links (-)-Citronellol and (S)-(-)-Citronellal. (-)-Citronellol + NAD+ <=> (S)-(-)-Citronellal + NADH + H+ (R10126, EC 1.1.1.-). Catalysed by citronellol/citronellal dehydrogenase: FLA_5926.

The pathway described above: Pinene, camphor and geraniol degradation - Filimonas lacunae
KEGG pathway fln00907
Class: Metabolism > Metabolism of terpenoids and polyketides
